# Glycine, serine and threonine metabolism - Corynebacterium durum
KEGG pathway cdur00260
Organism: Corynebacterium durum (Prokaryotes > Bacteria > Actinomycetota > Corynebacterium)
Projected from a reference pathway through KEGG orthologs, so not all of it need apply to this organism.
Class: Metabolism > Amino acid metabolism

[Threonine biosynthesis, aspartate => homoserine => threonine (module M00018, complete in this genome)]
1) L-Aspartate => 4-Phospho-L-aspartate. ATP + L-Aspartate <=> ADP + 4-Phospho-L-aspartate (R00480, EC 2.7.2.4). Catalysed by aspartate kinase: lysC (CDUR_00940).
2) 4-Phospho-L-aspartate => L-Aspartate 4-semialdehyde. L-Aspartate 4-semialdehyde + Orthophosphate + NADP+ <=> 4-Phospho-L-aspartate + NADPH + H+ (R02291, EC 1.2.1.11). Catalysed by aspartate-semialdehyde dehydrogenase: asd (CDUR_00945).
3) L-Aspartate 4-semialdehyde <=> L-Homoserine. L-Homoserine + NAD+ <=> L-Aspartate 4-semialdehyde + NADH + H+ (R01773, EC 1.1.1.3). Catalysed by homoserine dehydrogenase: hom (CDUR_05090). Alternatively: L-Homoserine + NADP+ <=> L-Aspartate 4-semialdehyde + NADPH + H+ (R01775, EC 1.1.1.3). Catalysed by homoserine dehydrogenase: hom.
4) L-Homoserine => O-Phospho-L-homoserine. ATP + L-Homoserine <=> ADP + O-Phospho-L-homoserine (R01771, EC 2.7.1.39). Catalysed by homoserine kinase: thrB (CDUR_05095).
5) O-Phospho-L-homoserine => L-Threonine. O-Phospho-L-homoserine + H2O <=> L-Threonine + Orthophosphate (R01466, EC 4.2.3.1). Catalysed by threonine synthase: thrC (CDUR_09960).

[Serine biosynthesis, glycerate-3P => serine (module M00020, complete in this genome)]
1) 3-Phospho-D-glycerate <=> 3-Phosphonooxypyruvate. 3-Phospho-D-glycerate + NAD+ <=> 3-Phosphonooxypyruvate + NADH + H+ (R01513, EC 1.1.1.95). Catalysed by D-3-phosphoglycerate dehydrogenase / 2-oxoglutarate reductase: serA (CDUR_05550).
2) 3-Phosphonooxypyruvate <=> O-Phospho-L-serine. O-Phospho-L-serine + 2-Oxoglutarate <=> 3-Phosphonooxypyruvate + L-Glutamate (R04173, EC 2.6.1.52). Catalysed by phosphoserine aminotransferase: serC (CDUR_03750).
3) O-Phospho-L-serine => L-Serine. O-Phospho-L-serine + H2O <=> L-Serine + Orthophosphate (R00582, EC 3.1.3.3). Catalysed by phosphoserine phosphatase: serB3 (CDUR_10900).

[Betaine biosynthesis, choline => betaine (module M00555, complete in this genome)]
1) Choline => Betaine aldehyde. Choline + Acceptor <=> Betaine aldehyde + Reduced acceptor (R01025, EC 1.1.99.1). Catalysed by choline dehydrogenase: betA (CDUR_01955).
2) Betaine aldehyde => Betaine. Betaine aldehyde + NAD+ + H2O <=> Betaine + NADH + 2 H+ (R02565, EC 1.2.1.8). Catalysed by betaine-aldehyde dehydrogenase: gbsA (CDUR_01945). Alternatively: Betaine aldehyde + NADP+ + H2O <=> Betaine + NADPH + 2 H+ (R02566, EC 1.2.1.8). Catalysed by betaine-aldehyde dehydrogenase: gbsA.

[Further reactions]
- Glycine <=> L-Serine. 5,10-Methylenetetrahydrofolate + Glycine + H2O <=> Tetrahydrofolate + L-Serine (R00945, EC 2.1.2.1). Catalysed by glycine hydroxymethyltransferase: glyA1 (CDUR_04470).
- L-Serine => Pyruvate. L-Serine <=> Pyruvate + Ammonia (R00220, EC 4.3.1.19). Catalysed by threonine dehydratase: ilvA (CDUR_08860).
- Dihydrolipoylprotein => Lipoylprotein. Dihydrolipoylprotein + NAD+ <=> Lipoylprotein + NADH + H+ (R03815, EC 1.8.1.4). Catalysed by dihydrolipoyl dehydrogenase: lpd (CDUR_01340).
- L-Threonine => 2-Oxobutanoate. L-Threonine <=> 2-Oxobutanoate + Ammonia (R00996, EC 4.3.1.19). Catalysed by threonine dehydratase: ilvA.
- L-Serine => L-Tryptophan. L-Serine + Indoleglycerol phosphate <=> L-Tryptophan + D-Glyceraldehyde 3-phosphate + H2O (R02722, EC 4.2.1.20). Catalysed by tryptophan synthase alpha chain: trpA (CDUR_13085); tryptophan synthase beta chain: trpB1 (CDUR_13055), trpB2 (CDUR_13080).
- D-Glycerate => 2-Phospho-D-glycerate. D-Glycerate + ATP <=> 2-Phospho-D-glycerate + ADP (R08572, EC 2.7.1.165). Catalysed by glycerate 2-kinase: glxK (CDUR_08545), garK (CDUR_10410).
- 2-Phospho-D-glycerate <=> 3-Phospho-D-glycerate (R01518, EC 5.4.2.11). Catalysed by 2,3-bisphosphoglycerate-dependent phosphoglycerate mutase: gpmA1 (CDUR_01575).

[Modules complete in this genome]
- Serine biosynthesis, glycerate-3P => serine (M00020)
- Threonine biosynthesis, aspartate => homoserine => threonine (M00018)
- Betaine biosynthesis, choline => betaine (M00555)
